Organism: Daucus carota subsp. Sativus
Source: CarrotCyc enzyme list, placed on PMN pathways by enzyme name (computationally predicted pathway/genome database)

Reactions in order:
1. UDP-α-D-glucose + coniferyl alcohol => H+ + coniferin + UDP (EC 2.4.1.111)
   enzyme: coniferyl alcohol glucosyltransferase, encoded by DCAR_028465, DCAR_022006
   follows step 2
2. H2O + coniferin => coniferyl alcohol + D-glucopyranose (EC 3.2.1.126)
   no enzyme is linked to this step in the database

Genes (2): DCAR_028465, DCAR_022006

This is the pathway coniferin metabolism

Identifier: PWY-116
Pathway class: Lignin Biosynthesis; Phenylpropanoid Derivative Degradation
Evidence in the reference record: experimental
References: PMID 11042211, 10973093, 5593877, 4731963, 11430981, 15907484, 11960740, 14503002, 10430877, 14709025, 15986215, 7765617, 7724669, 10412914, 27355, 10853, 6210530, 15144378

Summary (from the reference record of this pathway):
General background: Glucosyltransferases as one subclass of glycosyltransferases are involved in the glucosylation of a broad variety of secondary plant metabolites, amongst them monolignols involved in the metabolic sequence of lignin biosynthesis. Modifying enzymes such as the multigene family of glucosyltransferases contribute to the plasticity of metabolism where corresponding products are either involved in a particular biosynthetic route or may act as gateways into different metabolic pathways [PMID 11042211] [PMID 10973093]. The presence and significance to lignification of glucosylated cinnamyl alcohols in the cambium of woody plants were emphasized several decades ago by Freudenberg [PMID 5593877]. Although glucosyltransferases in general may cover a broad substrate spectrum it has been demonstrated that certain glucosyltransferases exhibit a rather strict specificity towards their substrates [PMID 4731963] [PMID 11430981] [PMID 15907484]. Extensive research has revised the view about how the metabolic sequence for lignin formation proceeds in plants. It appears that the interconversion of lignin precursors may occur at varied points along the lignification pathway, along a preferred metabolic route, but most probably not at the phenylpropanoid acid stage [PMID 11960740] [PMID 14503002]. Furthermore, the ratio of guaiacyl to syringyl units can be modified at the level of CoA esters, cinnamyl aldehydes [PMID 10430877], cinnamyl alcohols [PMID 14709025] and monolignol glucosides. However, it is still a matter of debate whether and to what extent monomeric alcohol and aldehyde glucosides are involved in the in vivo lignin biosynthesis [PMID 11430981] [PMID 15986215] and more research is needed to address this issue. The CAGT activity obtained from seasonal harvests of cambium and developing xylem appeared synchronously with resumption of cambial cell-division activity and is, as its product coniferin, completely undetectable in dormant tissues. This link between cambial and enzymatic activity still remains to be demonstrated for the enzymatic counterpart of this pathway, the coniferin specific β-glucosidase [PMID 7765617] [PMID 7724669] [PMID 10412914] which liberates the aglycones and makes them available for the final assembly of lignin. The turnover of coniferin in pine seedlings has been measured with a half life in the order of 60 to 120 hr, but a quantitative correlation between coniferin turnover and lignification could not be established [PMID 27355]. Coniferin accumulation appears to be under hormonal control. The metabolization of exogenous coniferin in dependence on hormone supplements has been demonstrated in cell cultures of Pinus strobus cambium. A combination of auxin-cytokinin in the media quickly abolished exogenous applied coniferin whereas the control experiment (auxin and cytokinin alone) had no such effect. It was discussed that a defined ratio of auxin to cytokinin promotes coniferin hydrolysis as demonstrated in various plant tissues and that the varying ratio of this plant hormones throughout the cambial region may be the regulative principle for the observed spatial and temporal phenomenon of accumulation or disappearance of coniferin. Proof for the significance of exogenous and endogenous signals on the biosynthesis of phenylpropanoids and their derivatives is also the recently published accumulation of coniferin and syringin upon light induction in roots of Arabidopsis thaliana [PMID 15144378]. The reported coniferin accumulation is the result of a high-irradiance response (HIR) demonstrating the involvement of primary photoreceptors such as phytochrome and cryptochrome. About the pathway: The most prominent monolignol glucoside accumulating in a variety of plants is the 4-O-β-D-glucopyranoside of trans-coniferyl alcohol, i.e. coniferin. The enzyme catalyzing the formation of coniferin has been purified from different plant sources [PMID 10853] and appears to be most active in developing xylem of gymnosperms [PMID 6210530] [PMID 11430981]. The UDPG:coniferyl alcohol glucosyltransferase (CAGT) also glucosylates sinapyl alcohol with high efficiency in pine cambium and cell cultures of Forsythia and Rosa spec. [PMID 10853]. In addition, coniferyl and sinapyl aldehydes have been converted with comparable catalytic efficiency [PMID 6210530] [PMID 11430981] [PMID 10853] (monolignol glucosides biosynthesis). The coniferin specific β-glucosidase (and isomers thereof) was isolated from the differentiating xylem of pines and characterized with regard to biochemical and molecular features [PMID 7765617] [PMID 7724669] [PMID 10412914]. The β-glucosidase specifically acts on coniferin and syringin and has been shown to be exclusively localized to the differentiating xylem [PMID 7724669] supporting a potential role of the enzyme in the lignification process. The in vitro finding that coniferylaldehyde glucoside can be enzymatically derive from coniferin and that the aldehyde glucoside can be deglucosylated to yield coniferylaldehyde suggest an alternative pathway for coniferin to enter the monolignol biosynthetic route [PMID 15986215].
